FoF1-type ATP synthase in Cryomorphaceae bacterium ECT2AJA-044

Genome GCA_017798125.1 (Bacteroidota); 8 of 12 orthologous groups present.

- AtpA, FoF1-type ATP synthase, alpha subunit (COG0056; EC 7.1.2.2): HZ996_03385 (QTN38220.1, 526 aa)
  ATP + H2O + 4 H(+)(in) = ADP + phosphate + 5 H(+)(out)
- AtpD, FoF1-type ATP synthase, beta subunit (COG0055; EC 7.1.2.2): HZ996_00865 (QTN37742.1, 502 aa)
  ATP + H2O + 4 H(+)(in) = ADP + phosphate + 5 H(+)(out)
- AtpG, FoF1-type ATP synthase, gamma subunit (COG0224; EC 7.1.2.2): HZ996_03390 (QTN38221.1, 285 aa)
  ATP + H2O + 4 H(+)(in) = ADP + phosphate + 5 H(+)(out)
- AtpH, FoF1-type ATP synthase, delta subunit (COG0712; EC 7.1.2.2): HZ996_03380 (QTN38219.1, 185 aa)
  ATP + H2O + 4 H(+)(in) = ADP + phosphate + 5 H(+)(out)
- AtpC, FoF1-type ATP synthase, epsilon subunit (COG0355; EC 7.1.2.2): HZ996_00870 (QTN37743.1, 97 aa)
  ATP + H2O + 4 H(+)(in) = ADP + phosphate + 5 H(+)(out)
- AtpB, FoF1-type ATP synthase, membrane subunit a (COG0356; EC 7.1.2.2): HZ996_03365 (QTN38216.1, 413 aa)
  ATP + H2O + 4 H(+)(in) = ADP + phosphate + 5 H(+)(out)
- AtpF, FoF1-type ATP synthase, membrane subunit b or b' (COG0711; EC 7.1.2.2): HZ996_03375 (QTN38218.1, 164 aa)
  ATP + H2O + 4 H(+)(in) = ADP + phosphate + 5 H(+)(out)
- AtpE, FoF1-type ATP synthase, membrane subunit c/Archaeal/vacuolar-type H+-ATPase, subunit K (COG0636; EC 7.1.2.2): HZ996_03370 (QTN38217.1, 67 aa)
  ATP + H2O + 4 H(+)(in) = ADP + phosphate + 5 H(+)(out)
Not found in this genome: AtpI (COG3312), AtpZ (COG5336), Atp1 (COG5756), AtpR (COG5757)
